A KEGG organism pathway
Organism: Leopardus geoffroyi (Geoffroy's cat) (Eukaryotes > Animals > Mammals > Carnivora)
Derived from the reference map by orthology, which does not show that the pathway is active here.

[Interactions and regulation (reference wiring, genes placed by orthology)]
* TLR9 activates MYD88.
* TLR2/TLR4 activates MYD88.
* HGF activates MET.
* ITGAL/ITGB2 binds ICAM1.
* CD40LG binds CD40.

[Genes]
* TNF (123609595): tumor necrosis factor superfamily, member 2 [K03156]
* CD40 (123580095): (RefSeq) tumor necrosis factor receptor superfamily member 5 isoform X1 [K03160]
* CD40LG (123594961): (RefSeq) CD40 ligand [K03161]
* CR1L (123587008): (RefSeq) complement component receptor 1-like protein [K04011]
* IL1B (123581110): interleukin 1 beta [K04519]
* LRP1 (123590048): (RefSeq) prolow-density lipoprotein receptor-related protein 1 isoform X1 [K04550]
* THBS3 (123585832): thrombospondin 2/3/4/5 [K04659]
* COMP (123607442): thrombospondin 2/3/4/5 [K04659]
* THBS4 (123607478): thrombospondin 2/3/4/5 [K04659]
* THBS2 (123609312): thrombospondin 2/3/4/5 [K04659]
* IFNG (123590315): interferon gamma [K04687]
* MYD88 (123575816): myeloid differentiation primary response protein MyD88 [K04729]
* MET (123606743): proto-oncogene tyrosine-protein kinase Met [K05099; EC 2.7.10.1]
* IL6 (123606540): interleukin 6 [K05405]
* IL12A (123611313): interleukin 12A [K05406]
* CSF3 (123603608): granulocyte colony-stimulating factor [K05423]
* IL10 (123586991): interleukin 10 [K05443]
* HGF (123606383): hepatocyte growth factor [K05460]
* IL18 (123600654): interleukin 18 [K05482]
* ITGAL (123588850): (RefSeq) integrin alpha-L isoform X1 [K05718]
* SDC1 (123581498): (RefSeq) syndecan-1 [K06257]
* CD36 (123606378): (RefSeq) platelet glycoprotein 4 [K06259]
* ITGB2 (123610471): (RefSeq) integrin beta-2 [K06464]
* PECAM1 (123604500): (RefSeq) platelet endothelial cell adhesion molecule isoform X1 [K06471]
* ICAM1 (123605262): (RefSeq) intercellular adhesion molecule 1 isoform X1 [K06490]
* SELE (123585145): (RefSeq) E-selectin [K06494]
* SELP (123585148): P-selectin isoform X1 [K06496]
* CD81 (123602090): (RefSeq) CD81 antigen [K06508]
* VCAM1 (123598324): (RefSeq) vascular cell adhesion protein 1 isoform X1 [K06527]
* KLRB1 (123590816): (RefSeq) killer cell lectin-like receptor subfamily B member 1 isoform X1 [K06543]
* ACKR1 (123586069): (RefSeq) atypical chemokine receptor 1 [K06574]
* GYPA (123591956): (RefSeq) glycophorin-A isoform X1 [K06575]
* GYPC (123598772): (RefSeq) glycophorin-C [K06576]
* 123590805: NKG2-D type II integral membrane protein isoform X1 [K06728]
* CXCL8 (123595867): interleukin 8 [K10030]
* TLR2 (123591244): (RefSeq) toll-like receptor 2 [K10159]
* TLR4 (123592628): (RefSeq) toll-like receptor 4 isoform X1 [K10160]
* TLR9 (123605705): (RefSeq) toll-like receptor 9 [K10161]
* TGFB1 (123578892): transforming growth factor beta-1 [K13375]
* TGFB2 (123586509): transforming growth factor beta-2 [K13376]
* TGFB3 (123584103): transforming growth factor beta-3 [K13377]
* 123601248: hemoglobin subunit beta-1 [K13823]
* 123603333: C-C motif chemokine 2 [K14624]
* SDC2 (123585715): (RefSeq) syndecan-2 [K16336]
* THBS1 (123583187): thrombospondin 1 [K16857]
* 123590716: killer cell lectin-like receptor subfamily A [K23459]

Name of this pathway: Malaria - Leopardus geoffroyi (Geoffroy's cat)
KEGG pathway lgf05144
Class: Human Diseases > Infectious disease: parasitic
